Organism: Glycine max

Inferred computationally, by protein orthology, from the curated rice pathway; names of forms and residue numbers follow that pathway's proteins.

Steps in order:

Step 1: Allene-oxide cyclase
Inputs: 12,13(S)-epoxylinolenate
Outputs: 12-oxo-cis-10,15-phytodienoate
Compartment: cytosol
Catalysed by: Homologues of allene oxide cyclase 4 (LOC_OS03G32314.1), allene-oxide cyclase activity (EC 5.3.99.6)
Where:
  12,13(S)-epoxylinolenate = (9Z,13S,15Z)-12,13-epoxyoctadeca-9,11,15-trienoic acid
  12-oxo-cis-10,15-phytodienoate = (15Z)-12-oxophyto-10,15-dienoic acid
  Homologues of allene oxide cyclase 4 (LOC_OS03G32314.1) = any of AOC4, AOC6, AOC3, AOC5
Leads to: step 2

Step 2: 12-oxophytodienoate reductase
Inputs: NADPH + 12-oxo-cis-10,15-phytodienoate + H+
Outputs: NADP+ + 3-oxo-2-(cis-2'-pentenyl)-cyclopentane-1-octanoate
Compartment: cytosol
Catalysed by: Homologues of 12-oxophytodienoate reductase (LOC_OS08G35740.1), 12-oxophytodienoate reductase activity (EC 1.3.1.42)
Where:
  3-oxo-2-(cis-2'-pentenyl)-cyclopentane-1-octanoate = 8-[(1R,2R)-3-oxo-2-{(Z)-pent-2-en-1-yl}cyclopentyl]octanoic acid
  Homologues of 12-oxophytodienoate reductase (LOC_OS08G35740.1) = any of LOC100796758, LOC100796226, LOC100801998, LOC100803581

Step 3: a phosphatidylcholine+H2O->a 1-acyl-2-lyso-glycerophosphocholine+linolenate
Inputs: PC + H2O
Outputs: 1-acylglycerophosphocholine + ALA
Compartment: cytosol
Catalysed by: Homologues of phospholipase A2 (LOC_OS03G50030.1), A2-type glycerophospholipase activity (EC 3.1.1.4)
Where:
  PC = 1,2-diacyl-sn-glycero-3-phosphocholine
  ALA = alpha-linolenic acid
  Homologues of phospholipase A2 (LOC_OS03G50030.1) = any of LOC100787294, LOC100797904, LOC100500260
Leads to: step 4

Step 4: O2+linolenate->13-HPOT
Inputs: ALA + O2
Outputs: 13-HPOT
Compartment: cytosol
Catalysed by: Linoleate 13S-lipoxygenase., linoleate 13S-lipoxygenase activity (EC 1.13.11.12)
Where:
  13-HPOT = (9Z,11E,13S,15Z)-13-hydroperoxyoctadeca-9,11,15-trienoic acid
  Linoleate 13S-lipoxygenase. = any of Homologues of lipoxygenase protein (LOC_OS03G08220.1), Homologues of lipoxygenase (LOC_OS02G10120.1)
  Homologues of lipoxygenase protein (LOC_OS03G08220.1) = any of LOC100811820, LOC100800065, LOC100791000, LOC100785480, LOC100793614, LOC100810270
  Homologues of lipoxygenase (LOC_OS02G10120.1) = any of LOC100786646, LOC100787202, LOC100797626

Participating genes (20): AOC3, AOC4, AOC5, AOC6, LOC100500260, LOC100785480, LOC100786646, LOC100787202, LOC100787294, LOC100791000, LOC100793614, LOC100796226, LOC100796758, LOC100797626, LOC100797904, LOC100800065, LOC100801998, LOC100803581, LOC100810270, LOC100811820

Name of the pathway: Jasmonic acid biosynthesis
Plant Reactome R-GMA-1119332; GO: jasmonic acid biosynthetic process (GO:0009695)

Part of: Hormone signaling, transport, and metabolism